Organism: Parabacteroides johnsonii DSM 18315
Category: Metabolite Pathway / Metabolic
Propagated by homology from SMP0002108

Description:
2-O-α-Mannosyl-D-glycerate (MG; also named as Alpha-Mannosylglycerate) is an organic compound that will affect the osmosis in hyperthermophilic archaea and bacteria. In E.coli, 2-O-α-mannosyl-D-glycerate PTS permease (mngA) import MG into cell, and then phosphorylate MG to 2-O-(6-phospho-α-mannosyl)-D-glycerate by phosphocarrier protein HPr. 2-O-(6-phospho-α-mannosyl)-D-glycerate is converted to glyceric acid as well as mannose 6-phosphate by alpha-mannosidase mngB. Finally, glyceric acid is catalyzed to 2-Phospho-D-glyceric acid with ATP as energy source by Glycerate kinase 2. E.coli can't use MG as osmotic stress protection, but it can use MG as a carbon source.

Proteins:
Glycerate kinase; Transcriptional regulator, GntR family

Genes in the diagram:
PRABACTJOHN_00062, PRABACTJOHN_01226, PRABACTJOHN_03884, PRABACTJOHN_00815

Compounds and other labels in the diagram:
2(α-D-Mannosyl)-D-glycerate; 2-O-(6-Phospho-α-mannosyl)-D-glycerate; 2-Phospho-D-glyceric acid; Adenosine diphosphate; Adenosine triphosphate; Gluconeogenesis; Glyceric acid; Hydrogen Ion; L-Malic acid; Mannose 6-phosphate; Protein; Water

Reactions among these elements:
1. Glyceric acid + Adenosine triphosphate => 2-Phospho-D-glyceric acid + Adenosine diphosphate + Hydrogen Ion; catalysed by glycerate kinase

Pathway: 2-O-alpha-Mannosyl-D-glycerate Degradation (SMP0487660, PW511114)